# Exopolysaccharide biosynthesis - Chroococcidiopsis thermalis
KEGG pathway cthe00543
Organism: Chroococcidiopsis thermalis (Prokaryotes > Bacteria > Cyanobacteriota > Chroococcidiopsis)
The steps and any description are KEGG's general ones. This genome's genes are matched to them by orthology.
Class: Metabolism > Glycan biosynthesis and metabolism

[Genes]
  Chro_4798: putative colanic acid biosynthesis acetyltransferase WcaF [K03818; EC 2.3.1.-]
  Chro_0103: glycosyl transferase group 1 [K16703; EC 2.4.-.-]
  Chro_0152: glycosyl transferase group 1 [K16703; EC 2.4.-.-]
  Chro_4042: glycosyl transferase group 1 [K16703; EC 2.4.-.-]
  Chro_0104: glycosyl transferase group 1 [K16703; EC 2.4.-.-]
  Chro_1847: Glycosyl transferase, family 4, conserved region [K02851; EC 2.7.8.33, 2.7.8.35]
  Chro_4639: membrane bound O-acyl transferase MBOAT family protein [K19294]
  Chro_4520: glycosyl transferase group 1 [K20999]
  Chro_3655: serine O-acetyltransferase [K00640; EC 2.3.1.30]
  Chro_4492: serine O-acetyltransferase [K00640; EC 2.3.1.30]
  Chro_4590: serine O-acetyltransferase [K00640; EC 2.3.1.30]
  Chro_2379: glycosyl transferase group 1 [K13658; EC 2.4.1.251]
